Organism: Microvirga tunisiensis. Proteins placed by automatic annotation (unreviewed entries).

Sub-pathway: 2-amino-4-hydroxy-6-hydroxymethyl-7,8-dihydropteridine diphosphate from 7,8-dihydroneopterin triphosphate
Step 3 of 4: dihydroneopterin aldolase (EC 4.1.2.25). Genes: folB (FS320_18745, A0A5N7MJF8), folB (FS320_39975, A0A5N7MVG9)
  7,8-dihydroneopterin = 6-hydroxymethyl-7,8-dihydropterin + glycolaldehyde [RHEA:10540]

Sub-pathway: 7,8-dihydrofolate from 2-amino-4-hydroxy-6-hydroxymethyl-7,8-dihydropteridine diphosphate and 4-aminobenzoate
Step 1 of 2: dihydropteroate synthase (EC 2.5.1.15). Genes: folP (FS320_39970, A0A5N7MW84)
  (7,8-dihydropterin-6-yl)methyl diphosphate + 4-aminobenzoate = 7,8-dihydropteroate + diphosphate [RHEA:19949]
Step 2 of 2: tetrahydrofolate synthase (EC 6.3.2.17). Genes: FS320_03910 (A0A5N7ME67)
  (6S)-5,6,7,8-tetrahydrofolyl-(gamma-L-Glu)(n) + L-glutamate + ATP = (6S)-5,6,7,8-tetrahydrofolyl-(gamma-L-Glu)(n+1) + ADP + phosphate + H(+) [RHEA:10580]

Sub-pathway: 5,6,7,8-tetrahydrofolate from 7,8-dihydrofolate
Step 1 of 1: dihydrofolate reductase (EC 1.5.1.3). Genes: FS320_04805 (A0A5N7MD21)
  (6S)-5,6,7,8-tetrahydrofolate + NADP(+) = 7,8-dihydrofolate + NADPH + H(+) [RHEA:15009]

Not placed at a step:
Other members. Genes: folK (FS320_39980, A0A5N7MVD2)

Pathway: tetrahydrofolate biosynthesis (cofactor biosynthesis) in Microvirga tunisiensis.
